A KEGG organism pathway
Organism: Rhizobium brockwellii (Prokaryotes > Bacteria > Alphaproteobacteria > Rhizobium)
Projected from a reference pathway through KEGG orthologs, so not all of it need apply to this organism.

## Reactions
* Digalactosylceramide => Galactosylceramide. Digalactosylceramide + H2O <=> Galactosylceramide + D-Galactose (R04019, EC 3.2.1.22). Catalysed by alpha-galactosidase: RLCC275e_24525, RLCC275e_28910, RLCC275e_28935.
* Lactosylceramide => Glucosylceramide. Lactosylceramide + H2O <=> Glucosylceramide + D-Galactose (R03355, EC 3.2.1.23). Catalysed by beta-galactosidase: RLCC275e_17410, RLCC275e_19385.
* Gangliotriaosylceramide-II3 sulfate => Lactosylceramide sulfate. Gangliotriaosylceramide-II3 sulfate + H2O <=> Lactosylceramide sulfate + N-Acetyl-D-galactosamine (R12963, EC 3.2.1.52). Catalysed by hexosaminidase: RLCC275e_19245, RLCC275e_29990.
* Globoside => alpha-D-Galactosyl-(1->4)-beta-D-galactosyl-(1->4)-beta-D-glucosyl-(1<->1)-ceramide. alpha-D-Galactosyl-(1->4)-beta-D-galactosyl-(1->4)-beta-D-glucosyl-(1<->1)-ceramide + N-Acetyl-D-galactosamine <=> Globoside + H2O (R04184, EC 3.2.1.52). Catalysed by hexosaminidase: RLCC275e_19245, RLCC275e_29990.
* alpha-D-Galactosyl-(1->4)-beta-D-galactosyl-(1->4)-beta-D-glucosyl-(1<->1)-ceramide => Lactosylceramide. alpha-D-Galactosyl-(1->4)-beta-D-galactosyl-(1->4)-beta-D-glucosyl-(1<->1)-ceramide + H2O <=> D-Galactose + Lactosylceramide (R03618, EC 3.2.1.22). Catalysed by alpha-galactosidase: RLCC275e_24525, RLCC275e_28910, RLCC275e_28935.
* N-Acetyl-D-galactosaminyl-(N-acetylneuraminyl)-D-galactosyl-D-glucosylceramide => GM3. N-Acetyl-D-galactosaminyl-(N-acetylneuraminyl)-D-galactosyl-D-glucosylceramide + H2O <=> GM3 + N-Acetyl-D-galactosamine (R04586, EC 3.2.1.52). Catalysed by hexosaminidase: RLCC275e_19245, RLCC275e_29990.
* GA2 => Lactosylceramide. GA2 + H2O <=> Lactosylceramide + N-Acetyl-D-galactosamine (R03492, EC 3.2.1.52). Catalysed by hexosaminidase: RLCC275e_19245, RLCC275e_29990.

The pathway described above: Sphingolipid metabolism - Rhizobium brockwellii
KEGG pathway rbw00600
Class: Metabolism > Lipid metabolism
